3,4-dihydroxybenzoate biosynthesis in Aspergillus novofumigatus IBT 16806

Class: Aromatic compound metabolism. Proteins placed by automatic annotation (unreviewed entries).

Sub-pathway: 3,4-dihydroxybenzoate from 3-dehydroquinate
Step 1 of 2: 3-dehydroquinate dehydratase (EC 4.2.1.10). Genes: qutE (P174DRAFT_507182, A0A2I1BYN4), qutE (P174DRAFT_370107, A0A2I1C9E5)
  3-dehydroquinate = 3-dehydroshikimate + H2O [RHEA:21096]
